Peptidoglycan biosynthesis in Paraburkholderia fungorum
Subsystem of Paraburkholderia_fungorum_MAG_06__testmultiplegenomes_RAST_fbamodel_SEED_model (TheMEMOLab/SalmonMicrobialGenomeAtlas_SMGA), a genome-scale metabolic model of Paraburkholderia fungorum. It holds 6 reactions and 5 genes.
The model file names no subsystems; reactions are grouped by the subsystem or pathway that their identifiers have in BiGG, VMH, KEGG or MetaCyc, so a group may be only a fragment of its pathway.

1. UDP-N-acetylmuramoyl-L-alanyl-D-glutamyl-L-lysine:alanyl-D-alanine (rxn03141_c0), EC 6.3.2.10
   ATP + Ala-Ala + UDP-N-acetylmuramoyl-L-alanyl-gamma-D-glutamyl-L-lysine => ADP + Phosphate + H+ + UDPMurAc(oyl-L-Ala-D-gamma-Glu-L-Lys-D-Ala-D-Ala)  (cytosol_0)
   Genes: Paraburkholderia_fungorum_MAG_06__testmultiplegenomes.RAST.CDS.1276

2. UDPMurAcoyl L Ala D gamma Glu L Lys D Ala D Ala undecaprenyl phosphate phospho N acetylmuramoyl pentapeptide transferase (rxn03903_c0), EC 2.7.8.13
   Undecaprenylphosphate + UDPMurAc(oyl-L-Ala-D-gamma-Glu-L-Lys-D-Ala-D-Ala) <=> UMP + MurAc(oyl-L-Ala-D-gamma-Glu-L-Lys-D-Ala-D-Ala)-diphospho- undecaprenol  (cytosol_0)
   Genes: Paraburkholderia_fungorum_MAG_06__testmultiplegenomes.RAST.CDS.1277

3. UDP N acetylmuramoyl L alanyl gamma D glutamyl meso 2 6 diaminopimeloyl D alanyl D alanine undecaprenyl phosphate phospho N acetylmuramoyl pentapeptide transferase (rxn03904_c0), EC 2.7.8.13
   Undecaprenylphosphate + UDP-N-acetylmuramoyl-L-alanyl-D-glutamyl-6-carboxy-L-lysyl-D-alanyl- D-alanine <=> UMP + Undecaprenyl-diphospho-N-acetylmuramoyl-L-alanyl-D-glutamyl-meso-2-6-diaminopimeloyl-D-alanyl-D-alanine  (cytosol_0)
   Genes: Paraburkholderia_fungorum_MAG_06__testmultiplegenomes.RAST.CDS.1277

4. UDP N acetyl D glucosamine undecaprenyl diphospho N acetylmuramoyl L alanyl gamma D glutamyl meso 2 6 diaminopimeloyl D alanyl D alanine 4 beta N acetylglucosaminlytransferase (rxn03408_c0), EC 2.4.1.227
   UDP-N-acetylglucosamine + Undecaprenyl-diphospho-N-acetylmuramoyl-L-alanyl-D-glutamyl-meso-2-6-diaminopimeloyl-D-alanyl-D-alanine <=> UDP + Undecaprenyl-diphospho-N-acetylmuramoyl--N-acetylglucosamine-L-ala-D-glu-meso-2-6-diaminopimeloyl-D-ala-D-ala  (cytosol_0)
   Genes: Paraburkholderia_fungorum_MAG_06__testmultiplegenomes.RAST.CDS.1280

5. UDP N acetyl D glucosamine N acetyl alpha D muramyloyl L Ala gamma D Glu L Lys D Ala D Ala diphosphoundecaprenol 4 beta N acetylglucosaminlytransferase (rxn03933_c0), EC 2.4.1.227
   UDP-N-acetylglucosamine + MurAc(oyl-L-Ala-D-gamma-Glu-L-Lys-D-Ala-D-Ala)-diphospho- undecaprenol <=> UDP + Undecaprenyl-diphospho-N-acetylmuramoyl-(N-acetylglucosamine)-L-alanyl-gamma-D-glutamyl-L-lysyl-D-alanyl-D-alanine  (cytosol_0)
   Genes: Paraburkholderia_fungorum_MAG_06__testmultiplegenomes.RAST.CDS.1280

6. Undecaprenyl-diphosphate phosphohydrolase (rxn03901_c0), EC 3.6.1.27
   H2O + Bactoprenyl diphosphate => Phosphate + 2 H+ + Undecaprenylphosphate  (cytosol_0)
   Genes: Paraburkholderia_fungorum_MAG_06__testmultiplegenomes.RAST.CDS.1814 or Paraburkholderia_fungorum_MAG_06__testmultiplegenomes.RAST.CDS.1533